Xam_BiGG_minimal_media (davidoctaviobotero/Xpm_metabolic_model): Lipopolysaccharide Biosynthesis / Recycling
Organism: Xanthomonas phaseoli pv. manihotis str. CIO151
22 reactions and 9 genes.
The model file names no subsystems; reactions are grouped by the subsystem or pathway that their identifiers have in BiGG, VMH, KEGG or MetaCyc, so a group may be only a fragment of its pathway.

1. Galactosyltransferase I (LPS core synthesis) (GALT1)
   UDPglucose + Glucosyl-inner core oligosaccharide lipid A => Galactosyl-glucosyl-inner core oligosaccharide lipid A + UDP C9H11N2O12P2 + H+  (cytosol)
   Genes: unknown gene

2. Glucosyltransferase II (LPS core synthesis) (GLCTR2)
   Galactosyl-glucosyl-inner core oligosaccharide lipid A + UDPglucose => Glucosyl-galactosyl-glucosyl-inner core oligosaccharide lipid A + UDP C9H11N2O12P2 + H+  (cytosol)
   Genes: unknown gene

3. Glucosyltransferase III (LPS core synthesis) (GLCTR3)
   UDPglucose + Glucosyl-galactosyl-glucosyl-inner core oligosaccharide lipid A => UDP C9H11N2O12P2 + Glucosyl-glucosyl-galactosyl-glucosyl-inner core oligosaccharide lipid A + H+  (cytosol)
   Genes: unknown gene

4. Heptosyltransferase IV (LPS core synthesis) (HEPT4), EC 2.4.1.56
   Glucosyl-glucosyl-galactosyl-glucosyl-inner core oligosaccharide lipid A + ADP-L-glycero-D-manno-heptose => Core oligosaccharide lipid A + ADP C10H12N5O10P2 + H+  (cytosol)
   Genes: unknown gene

5. D-glycero-D-manno-hepose 1-phosphate adenyltransferase (GMHEPAT), EC 2.7.7.70
   D-Glycero-D-manno-heptose 1-phosphate + ATP C10H12N5O13P3 + H+ => Diphosphate + ADP-D-glycero-D-manno-heptose  (cytosol)
   Genes: unknown gene

6. ADP-D-glycero-D-manno-heptose epimerase (AGMHE), EC 5.1.3.20
   ADP-D-glycero-D-manno-heptose => ADP-L-glycero-D-manno-heptose  (cytosol)
   Genes: unknown gene

7. Heptosyltransferase I (LPS core synthesis) (HEPT1), EC 2.4
   KDO(2)-lipid (A) + ADP-L-glycero-D-manno-heptose => Heptosyl-kdo2-lipidA + ADP C10H12N5O10P2 + H+  (cytosol)
   Genes: unknown gene

8. Heptosyltransferase II (LPS core synthesis) (HEPT2), EC 2
   Heptosyl-heptosyl-kdo2-lipidA + ADP C10H12N5O10P2 + H+ <=> Heptosyl-kdo2-lipidA + ADP-L-glycero-D-manno-heptose  (cytosol)
   Genes: 1185660.4.peg.1094

9. Heptosyltransferase III (LPS core synthesis) (HEPT3)
   Phospho-heptosyl-heptosyl-kdo2-lipidA + ADP-L-glycero-D-manno-heptose => Heptosyl-phospho-heptosyl-heptosyl-kdo2-lipidA + H+ + ADP C10H12N5O10P2  (cytosol)
   Genes: unknown gene

10. LPS heptose kinase II (LPS core synthesis) (HEPK2)
   Heptosyl-phospho-heptosyl-heptosyl-kdo2-lipidA + ATP C10H12N5O13P3 => Phospho-heptosyl-phospho-heptosyl-heptosyl-kdo2-lipidA + ADP C10H12N5O10P2 + H+  (cytosol)
   Genes: unknown gene

11. 3-deoxy-D-manno-octulosonic acid transferase III (LPS core biosynthesis) (MOAT3C)
   Phospho-heptosyl-phospho-heptosyl-heptosyl-kdo2-lipidA + CMP-3-deoxy-D-manno-octulosonate => Kdo-phospho-heptosyl-phospho-heptosyl-heptosyl-kdo2-lipidA + H+ + CMP C9H12N3O8P  (cytosol)
   Genes: unknown gene

12. 3-deoxy-D-manno-octulosonic acid transferase (MOAT), EC 2.4.99.12
   KDO-lipid IV(A) + H+ + CMP C9H12N3O8P <=> 2,3,2'3'-Tetrakis(beta-hydroxymyristoyl)-D-glucosaminyl-1,6-beta-D-glucosamine 1,4'-bisphosphate + CMP-3-deoxy-D-manno-octulosonate  (cytosol)
   Genes: 1185660.4.peg.3294

13. 3-deoxy-D-manno-octulosonic acid transferase (MOAT2), EC 2.4.99.13
   KDO-lipid IV(A) + CMP-3-deoxy-D-manno-octulosonate <=> KDO(2)-lipid IV(A) + CMP C9H12N3O8P + H+  (cytosol)
   Genes: 1185660.4.peg.3294

14. Endotoxin Synthesis (lauroyl transferase) (EDTXS1), EC 2.3.1.241
   KDO(2)-lipid IV(A) + Dodecanoyl-ACP (n-C12:0ACP) => KDO(2)-lipid IV(A) with laurate + ACP  (cytosol)
   Genes: 1185660.4.peg.3583 or 1185660.4.peg.3295

15. Endotoxin Synthesis (myristoyl transferase) (EDTXS2), EC 2.3.1.243
   KDO(2)-lipid IV(A) with laurate + Myristoyl-ACP (n-C14:0ACP) => ACP + KDO(2)-lipid (A)  (cytosol)
   Genes: unknown gene

16. Tetraacyldisaccharide 4'kinase (TDSK), EC 2.7.1.130
   ATP C10H12N5O13P3 + Lipid A Disaccharide <=> H+ + ADP C10H12N5O10P2 + 2,3,2'3'-Tetrakis(beta-hydroxymyristoyl)-D-glucosaminyl-1,6-beta-D-glucosamine 1,4'-bisphosphate  (cytosol)
   Genes: 1185660.4.peg.2318

17. LPS heptose kinase I (LPS core synthesis) (HEPK1)
   Heptosyl-heptosyl-kdo2-lipidA + ATP C10H12N5O13P3 => Phospho-heptosyl-heptosyl-kdo2-lipidA + ADP C10H12N5O10P2 + H+  (cytosol)
   Genes: unknown gene

18. 3-deoxy -D-manno-octulosonic -acid 8-phosphate synthase (KDOPS), EC 2.5.1.55
   D-Arabinose 5-phosphate + H2O + Phosphoenolpyruvate => 3-Deoxy-D-manno-octulosonate 8-phosphate + Phosphate  (cytosol)
   Genes: 1185660.4.peg.1759

19. 3-deoxy-manno-octulosonate-8-phosphatase (KDOPP), EC 3.1.3.45
   3-Deoxy-D-manno-octulosonate 8-phosphate + H2O => 3-Deoxy-D-manno-2-octulosonate + Phosphate  (cytosol)
   Genes: 1185660.4.peg.2695

20. Sedoheptulose 7-phosphate isomerase (S7PI), EC 5.3.1.28
   Sedoheptulose 7-phosphate => D-Glycero-D-manno-heptose 7-phosphate  (cytosol)
   Genes: unknown gene

21. UDP-N-acetylglucosamine acyltransferase (UAGAAT), EC 2.3.1.129
   UDP-N-acetyl-D-glucosamine + (R)-3-Hydroxytetradecanoyl-[acyl-carrier protein] + H+ => UDP-3-O-(3-hydroxytetradecanoyl)-N-acetylglucosamine + ACP  (cytosol)
   Genes: 1185660.4.peg.1651

22. UDP-3-O-acetylglucosamine deacetylase (UHGADA), EC 3.5.1.108
   UDP-3-O-(3-hydroxytetradecanoyl)-D-glucosamine + Acetate <=> UDP-3-O-(3-hydroxytetradecanoyl)-N-acetylglucosamine + H2O  (cytosol)
   Genes: 1185660.4.peg.826

Genes: 1185660.4.peg.3583, 1185660.4.peg.3295, 1185660.4.peg.1094, 1185660.4.peg.2695, 1185660.4.peg.1759, 1185660.4.peg.3294, 1185660.4.peg.2318, 1185660.4.peg.1651, 1185660.4.peg.826